Ergothioneine biosynthesis in Catellatospora citrea

Class: Amino-acid biosynthesis. Proteins placed by automatic annotation (unreviewed entries).

Member: glutamate--cysteine ligase (EC 6.3.2.2). Genes: gshA (Cci01nite_42770, A0A8J3KL62)
  L-cysteine + L-glutamate + ATP = gamma-L-glutamyl-L-cysteine + ADP + phosphate + H(+) [RHEA:13285]
Member: L-histidine N(alpha)-methyltransferase (EC 2.1.1.44). Genes: egtD (Cci01nite_42740, A0A8J3KLC2)
  L-histidine + 3 S-adenosyl-L-methionine = hercynine + 3 S-adenosyl-L-homocysteine + 3 H(+) [RHEA:38471]
Member: gamma-glutamyl hercynylcysteine S-oxide synthase (EC 1.14.99.50). Genes: egtB (Cci01nite_42760, A0A8J3KA20)
  gamma-L-glutamyl-L-cysteine + hercynine + O2 = gamma-L-glutamyl-hercynylcysteine S-oxide + H2O [RHEA:42672]
Member: gamma-glutamyl hercynylcysteine S-oxide hydrolase (EC 3.5.1.118). Genes: egtC (Cci01nite_42750, A0A8J3KFM9)
  gamma-L-glutamyl-hercynylcysteine S-oxide + H2O = S-(hercyn-2-yl)-L-cysteine S-oxide + L-glutamate [RHEA:42684]
